Starch and sucrose metabolism - Alloacidobacterium dinghuense
KEGG pathway adin00500
Organism: Alloacidobacterium dinghuense (Prokaryotes > Bacteria > Acidobacteriota > Alloacidobacterium)
The steps and any description are KEGG's general ones. This genome's genes are matched to them by orthology.
Class: Metabolism > Carbohydrate metabolism

Trehalose biosynthesis, D-glucose-1P => trehalose (module M00565, partly present)
1) D-Glucose 1-phosphate => ADP-glucose. ATP + D-Glucose 1-phosphate <=> Diphosphate + ADP-glucose (R00948, EC 2.7.7.27). Catalysed by glucose-1-phosphate adenylyltransferase: glgC (H7849_25360).
2) ADP-glucose => Amylose. ADP-glucose + Amylose <=> ADP + Amylose (R02421, EC 2.4.1.21). Catalysed by starch synthase: glgA (H7849_09540).
3) Amylose => Starch. Reaction R02110. No gene is listed for this step.
4) Starch => Maltodextrin. Starch + n H2O <=> (n+1) Maltodextrin (R11261, EC 3.2.1.68). Catalysed by isoamylase: glgX (H7849_18770), glgX (H7849_03330).
5) Maltodextrin <=> 1-alpha-D-[(1->4)-alpha-D-Glucosyl](n-1)-alpha-D-glucopyranoside (R01824, EC 5.4.99.15). Catalysed by (1->4)-alpha-D-glucan 1-alpha-D-glucosylmutase: treY (H7849_10815).
6) 1-alpha-D-[(1->4)-alpha-D-Glucosyl](n-1)-alpha-D-glucopyranoside => alpha,alpha-Trehalose. 1-alpha-D-[(1->4)-alpha-D-Glucosyl](n-1)-alpha-D-glucopyranoside + H2O <=> alpha,alpha-Trehalose + Maltodextrin (R11256, EC 3.2.1.141). Catalysed by maltooligosyltrehalose trehalohydrolase: treZ (H7849_22140), treZ (H7849_25650).

Glycogen degradation, glycogen => glucose-6P (module M00855, partly present)
1) Starch => D-Glucose 1-phosphate. Starch + Orthophosphate <=> Amylose + D-Glucose 1-phosphate (R02111, EC 2.4.1.1). Catalysed by glycogen phosphorylase: H7849_14000, glgP (H7849_14225), glgP (H7849_22290); 4-alpha-glucanotransferase: malQ (H7849_10820).
2) D-Glucose 1-phosphate <=> D-Glucose 6-phosphate (R08639, EC 5.4.2.2). Catalysed by phosphoglucomutase: H7849_13995.

Further reactions
- D-Glucose 1-phosphate => UDP-glucose. UTP + D-Glucose 1-phosphate <=> Diphosphate + UDP-glucose (R00289, EC 2.7.7.9). Catalysed by UTP--glucose-1-phosphate uridylyltransferase: galU (H7849_18255).
- D-Glucose => D-Glucose 6-phosphate. ATP + D-Glucose <=> ADP + D-Glucose 6-phosphate (R00299, EC 2.7.1.2). Catalysed by glucokinase: glk (H7849_02015); glucokinase: H7849_13085, H7849_20730, H7849_25400, H7849_09245.
- alpha,alpha-Trehalose => D-Glucose. alpha,alpha-Trehalose + H2O <=> 2 D-Glucose (R00010, EC 3.2.1.28). Catalysed by alpha,alpha-trehalase: H7849_22915.
- D-Glucose 6-phosphate <=> D-Fructose 6-phosphate (R00771, EC 5.3.1.9). Catalysed by glucose-6-phosphate isomerase: pgi (H7849_10880).
- UDP-glucose + D-Glucose 6-phosphate => alpha,alpha'-Trehalose 6-phosphate. UDP-glucose + alpha-D-Glucose 6-phosphate <=> UDP + alpha,alpha'-Trehalose 6-phosphate (R02737, EC 2.4.1.15). Catalysed by trehalose 6-phosphate synthase: H7849_14870.
- alpha-Maltose 1-phosphate => Amylose. alpha-Maltose 1-phosphate + Amylose(n) <=> Orthophosphate + Amylose(n+2) (R09994, EC 2.4.99.16). Catalysed by starch synthase (maltosyl-transferring): H7849_10695.
- Cellobiose => D-Glucose. Cellobiose + H2O <=> 2 D-Glucose (R00306, EC 3.2.1.21). Catalysed by beta-glucosidase: H7849_10030, H7849_10835, H7849_14205, H7849_17055, H7849_00650.
- Cellulose => Cellodextrin. Cellulose + H2O <=> Cellulose + Cellodextrin (R11307, EC 3.2.1.4). Catalysed by endoglucanase: H7849_20040, H7849_25495.
- Cellodextrin => Cellobiose + D-Glucose. Cellodextrin + (n-2) H2O <=> (n-2) D-Glucose + Cellobiose (R02887, EC 3.2.1.21). Catalysed by beta-glucosidase: H7849_10030, H7849_10835, H7849_14205, H7849_17055, H7849_00650.
- Cellodextrin <=> Cellobiose (R11308, EC 3.2.1.4). Catalysed by endoglucanase: H7849_20040, H7849_25495.
- Starch => D-Glucose. Starch + H2O <=> D-Glucose + Starch (R01790, EC 3.2.1.3). Catalysed by glucoamylase: H7849_01985.
- Starch <=> Dextrin + Maltose (R02112, EC 3.2.1.1). Catalysed by maltose alpha-D-glucosyltransferase / alpha-amylase: treS (H7849_10690), H7849_22155.
- Maltose => D-Glucose. Maltose + H2O <=> 2 D-Glucose (R00028, EC 3.2.1.20). Catalysed by alpha-glucosidase: H7849_12655, H7849_22925, H7849_04385, H7849_06225, H7849_06375.
- Maltose <=> alpha,alpha-Trehalose (R01557, EC 5.4.99.16). Catalysed by maltose alpha-D-glucosyltransferase / alpha-amylase: treS, H7849_22155.
- Maltose => D-Glucose + Amylose. Amylose + n D-Glucose <=> n Maltose (R05196, EC 2.4.1.25). Catalysed by 4-alpha-glucanotransferase: malQ.
- Dextrin => D-Glucose. Dextrin + H2O <=> D-Glucose + Dextrin (R01791, EC 3.2.1.10, 3.2.1.3). Catalysed by glucoamylase: H7849_01985; oligo-1,6-glucosidase: H7849_23640.
- Maltodextrin => Maltose. Maltodextrin + H2O <=> Maltose (R11262, EC 3.2.1.1). Catalysed by maltose alpha-D-glucosyltransferase / alpha-amylase: treS, H7849_22155.
- Sucrose => D-Glucose + D-Fructose. Sucrose + H2O <=> D-Fructose + D-Glucose (R00801, EC 3.2.1.10, 3.2.1.20, 3.2.1.26). Catalysed by oligo-1,6-glucosidase: H7849_23640; alpha-glucosidase: H7849_12655, H7849_22925, H7849_04385, H7849_06225, H7849_06375; beta-fructofuranosidase: H7849_18140.
- D-Fructose => D-Fructose 6-phosphate. ATP + D-Fructose <=> ADP + D-Fructose 6-phosphate (R00760, EC 2.7.1.4). Catalysed by fructokinase: H7849_22910.
- Sucrose 6-phosphate => D-Fructose + D-Glucose 6-phosphate. Sucrose 6-phosphate + H2O <=> D-Fructose + D-Glucose 6-phosphate (R03921, EC 3.2.1.26). Catalysed by beta-fructofuranosidase: H7849_18140.
- Isomaltose => D-Glucose. Isomaltose + H2O <=> alpha-D-Glucose + D-Glucose (R01718, EC 3.2.1.10). Catalysed by oligo-1,6-glucosidase: H7849_23640.
- UDP-glucose => Cellulose. UDP-glucose + Cellulose <=> UDP + Cellulose (R02889, EC 2.4.1.12). Catalysed by cellulose synthase (UDP-forming): bcsA (H7849_03470).
- 1,3-beta-D-Glucan => D-Glucose. 1,3-beta-D-Glucan + H2O <=> D-Glucose + 1,3-beta-D-Glucan (R00308, EC 3.2.1.58). Catalysed by glucan 1,3-beta-glucosidase: H7849_19485.
- beta-D-Glucoside => D-Glucose. beta-D-Glucoside + H2O <=> D-Glucose + ROH (R03527, EC 3.2.1.21). Catalysed by beta-glucosidase: H7849_10030, H7849_10835, H7849_14205, H7849_17055, H7849_00650.
